Organism: Oryza barthii
Source: ObarthiiCyc enzyme list, placed on PMN pathways by enzyme name (computationally predicted pathway/genome database)

Reaction steps:
1. H+ + teasterone + NADPH + dioxygen => 7-oxateasterone + NADP+ + H2O (EC 1.14.13)
   no enzyme is linked to this step in the database
2. 7-oxateasterone => 7-oxatyphasterol
   no enzyme is linked to this step in the database
3. H+ + typhasterol + NADPH + dioxygen => 7-oxatyphasterol + NADP+ + H2O (EC 1.14.13)
   no enzyme is linked to this step in the database
4. campesterol => campest-4-en-3β-ol (EC 5.3.3.1)
   no enzyme is linked to this step in the database
5. campest-4-en-3β-ol + NAD+ => campest-4-en-3-one + NADH + H+ (EC 1.1.1.357)
   no enzyme is linked to this step in the database
6. H+ + campest-4-en-3-one + dioxygen + NADPH => (22α)-hydroxy-campest-4-en-3-one + H2O + NADP+ (EC 1.14.13)
   enzyme: campest-4-en-3-one hydroxylase, encoded by OBART03G09250, OBART04G15600
7. H+ + campesterol + dioxygen + NADPH => (22α)-hydroxy-campesterol + H2O + NADP+ (EC 1.14.13)
   enzyme: campesterol,NADPH:oxygen oxidoreductase, encoded by OBART03G09250, OBART04G15600
8. (22α)-hydroxy-campesterol + an oxidized electron carrier => (22α)-hydroxy-campest-4-en-3-one + a reduced two electron carrier (EC 1.1.99)
   no enzyme is linked to this step in the database
9. H+ + (22α)-hydroxy-campest-4-en-3-one + NADPH => (22S,24R)-22-hydroxy-5α-ergostan-3-one + NADP+ (EC 1.3.1)
   no enzyme is linked to this step in the database
   follows step 6
10. H+ + campest-4-en-3-one + NADPH => (5α)-campestan-3-one + NADP+ (EC 1.3.1)
   no enzyme is linked to this step in the database
   follows step 5
11. H+ + (5α)-campestan-3-one + dioxygen + NADPH => (22S,24R)-22-hydroxy-5α-ergostan-3-one + H2O + NADP+ (EC 1.14.13)
   no enzyme is linked to this step in the database
12. (22S,24R)-22-hydroxy-5α-ergostan-3-one + a reduced two electron carrier => 6-deoxocathasterone + an oxidized electron carrier (EC 1.1)
   no enzyme is linked to this step in the database
   follows step 9
13. (5α)-campestan-3-one + a reduced two electron carrier => campestanol + an oxidized electron carrier (EC 1.1)
   no enzyme is linked to this step in the database
   follows step 10
14. H+ + campestanol + dioxygen + NADPH => 6-deoxocathasterone + H2O + NADP+ (EC 1.14.13)
   enzyme: campestanol hydroxylase, encoded by OBART03G09250, OBART04G15600
15. 6-deoxocathasterone + dioxygen + a reduced two electron carrier => 6-deoxoteasterone + H2O + an oxidized electron carrier (EC 1.14.99)
   enzyme: 6-deoxocathasterone hydroxylase, encoded by OBART12G02340, OBART11G02640
   follows step 12
16. 6-deoxoteasterone + an oxidized electron carrier => 3-dehydro-6-deoxoteasterone + a reduced two electron carrier (EC 1.1)
   no enzyme is linked to this step in the database
17. (22S,24R)-22-hydroxy-5α-ergostan-3-one + dioxygen + NADPH + H+ => 3-dehydro-6-deoxoteasterone + NADP+ + H2O (EC 1.14.13.112)
   enzyme: (22S)-22-hydroxy-5alpha-campestan-3-one C-23 hydroxylase, encoded by OBART05G06410, OBART01G06210
   follows step 9
18. H+ + (22α)-hydroxy-campest-4-en-3-one + NADPH + dioxygen => (22R,23R)-22,23-dihydroxy-campest-4-en-3-one + NADP+ + H2O (EC 1.14.13)
   enzyme: (22S)-22-hydroxy-campest-4-en-3-one C-23 hydroxylase, encoded by OBART05G06410, OBART01G06210
   follows step 8
19. H+ + (22α)-hydroxy-campesterol + NADPH + dioxygen => (22R,23R)-22,23-dihydroxycampesterol + NADP+ + H2O (EC 1.14.13)
   enzyme: (22S)-22-hydroxy-campesterol C-23 hydroxylase, encoded by OBART05G06410, OBART01G06210
   follows step 7
20. (22R,23R)-22,23-dihydroxycampesterol + an oxidized electron carrier => (22R,23R)-22,23-dihydroxy-campest-4-en-3-one + a reduced two electron carrier (EC 1.1.99)
   no enzyme is linked to this step in the database
21. (22R,23R)-22,23-dihydroxy-campest-4-en-3-one + a reduced two electron carrier => 3-dehydro-6-deoxoteasterone + an oxidized electron carrier (EC 1.1)
   no enzyme is linked to this step in the database
   follows step 18
22. 3-dehydro-6-deoxoteasterone + a reduced two electron carrier => 6-deoxotyphasterol + an oxidized electron carrier (EC 1.1)
   no enzyme is linked to this step in the database
   follows step 17, 16
23. a reduced two electron carrier + (22S,24R)-22-hydroxy-5α-ergostan-3-one => 3-epi-6-deoxocathasterone + an oxidized electron carrier (EC 1.1.99)
   no enzyme is linked to this step in the database
   follows step 9
24. H+ + 3-epi-6-deoxocathasterone + NADPH + dioxygen => 6-deoxotyphasterol + NADP+ + H2O (EC 1.14.13)
   enzyme: 3-epi-6-deoxocathasterone C-23 hydroxylase, encoded by OBART05G06410, OBART01G06210

Genes (6): OBART03G09250, OBART04G15600, OBART12G02340, OBART11G02640, OBART05G06410, OBART01G06210

Pathway name: superpathway of C28 brassinosteroid biosynthesis

Identifier: PWY-6544
Sub-pathways: brassinosteroid biosynthesis II
Evidence in the reference record: experimental
References: PMID 17138693, 12529536

Summary (from the reference record of this pathway):
Brassinosteroids (BRs) are steroidal hormones that regulate the growth and development of plants. The most abundant and widely occurring BRs are C28 steroids, and among them, brassinolide (BL) is the most biologically active one. The biosynthesis pathway of BL was initially elucidated by extensive metabolic studies which suggested parallel-branched pathways, namely the early and late C-6 oxidation pathways (brassinosteroid biosynthesis I). In all plant species examined to date, the 6-deoxo intermediates are predominant indicating that the late C-6 oxidation branch is the main route. Following the identification and biochemical characterization of CYP P450s involved in BR biosynthesis, an early C-22 oxidation branch (brassinosteroid biosynthesis II) was proposed which was indicated to be the dominant route leading to BL biosynthesis. More recently, a new shortcut via C-23 hydroxylation following C-22 oxidation was demonstrated (brassinosteroid biosynthesis II). Additional modifications (for example, lactonization) of the intermediates have also been reported [PMID 18685225]. The BL biosynthesis pathway may be best represented as a grid where substantial interconnections between the different proposed routes exist [PMID 17138693, 12529536].
